Virion - Hepatitis viruses - Daucus carota (carrot)
KEGG pathway dcr03272
Organism: Daucus carota (carrot) (Eukaryotes > Plants > Eudicots > Parsley family)
Derived from the reference map by orthology, which does not show that the pathway is active here.
Class: Genetic Information Processing > Information processing in viruses

Genes:
* 108214625: uncharacterized protein LOC108214625 isoform X1 [K01278; EC 3.4.14.5]
* 108195908: vacuolar-sorting protein BRO1 [K12200]
* 108220047: ESCRT-related protein CHMP1B [K12197]
* 108206055: vacuolar protein sorting-associated protein 32 homolog 2 [K12194]
* 108213060: vacuolar protein sorting-associated protein 32 homolog 2 [K12194]
* 108213584: vacuolar protein sorting-associated protein 32 homolog 2 [K12194]
* 108224528: vacuolar protein sorting-associated protein 32 homolog 2 [K12194]
* 108215335: uncharacterized protein LOC108215335 isoform X1 [K15053]
* 108208958: protein SUPPRESSOR OF K(+) TRANSPORT GROWTH DEFECT 1 [K12196]
* 108214489: protein SUPPRESSOR OF K(+) TRANSPORT GROWTH DEFECT 1 [K12196]
* 108204562: protein ELC-like [K12183]
* 108222597: protein ELC [K12183]
